L-valine biosynthesis in Paenibacillus graminis

Class: Amino-acid biosynthesis. Proteins placed by automatic annotation (unreviewed entries).

Sub-pathway: L-valine from pyruvate
Step 1 of 4: acetolactate synthase (EC 2.2.1.6). Genes: PGRAT_07495 (A0A089M181), PGRAT_07490 (A0A089M552), PGRAT_16380 (A0A089M5F4)
  2 pyruvate + H(+) = (2S)-2-acetolactate + CO2 [RHEA:25249]
Step 2 of 4: ketol-acid reductoisomerase (NADP(+)) (EC 1.1.1.86); ketol-acid reductoisomerase [NAD(P)(+)] (EC 1.1.1.383). Genes: ilvC (PGRAT_07500, A0A089M2T9)
  (2R)-2,3-dihydroxy-3-methylbutanoate + NADP(+) = (2S)-2-acetolactate + NADPH + H(+) [RHEA:22068]
  (2R,3R)-2,3-dihydroxy-3-methylpentanoate + NADP(+) = (S)-2-ethyl-2-hydroxy-3-oxobutanoate + NADPH + H(+) [RHEA:13493]
Step 3 of 4: dihydroxy-acid dehydratase (EC 4.2.1.9). Genes: ilvD (PGRAT_09510, A0A089NFR4)
  (2R,3R)-2,3-dihydroxy-3-methylpentanoate = (S)-3-methyl-2-oxopentanoate + H2O [RHEA:27694]
  (2R)-2,3-dihydroxy-3-methylbutanoate = 3-methyl-2-oxobutanoate + H2O [RHEA:24809]
Step 4 of 4: branched-chain-amino-acid transaminase (EC 2.6.1.42). Genes: ilvE (PGRAT_25640, A0A089MGJ5)
  L-leucine + 2-oxoglutarate = 4-methyl-2-oxopentanoate + L-glutamate [RHEA:18321]
  L-isoleucine + 2-oxoglutarate = (S)-3-methyl-2-oxopentanoate + L-glutamate [RHEA:24801]
  L-valine + 2-oxoglutarate = 3-methyl-2-oxobutanoate + L-glutamate [RHEA:24813]
